Bacterial secretion system - Bacillus siamensis
KEGG pathway bsia03070
Organism: Bacillus siamensis (Prokaryotes > Bacteria > Bacilli > Bacillus)
The steps and any description are KEGG's general ones. This genome's genes are matched to them by orthology.
Class: Environmental Information Processing > Membrane transport

[Genes]
CWD84_07095: protein translocase subunit SecDF [K12257]
CWD84_21325: preprotein translocase subunit SecE [K03073]
CWD84_03605: preprotein translocase subunit SecG [K03075]
CWD84_21145: preprotein translocase subunit SecY [K03076]
yajC (CWD84_07070): preprotein translocase subunit YajC [K03210]
CWD84_09850: membrane protein insertase YidC [K03217]
CWD84_00020: OxaA precursor [K03217]
CWD84_02830: preprotein translocase subunit SecA [K03070; EC 7.4.2.8]
CWD84_13335: signal recognition particle-docking protein FtsY [K03110]
CWD84_13320: signal recognition particle protein [K03106; EC 3.6.5.4]
CWD84_18840: twin-arginine translocase TatA/TatE family subunit [K03116]
CWD84_20530: twin-arginine translocase TatA/TatE family subunit [K03116]
tatC (CWD84_18835): twin-arginine translocase subunit TatC [K03118]
tatC (CWD84_20525): twin-arginine translocase subunit TatC [K03118]
